EMBL GEMs Blochmannia endosymbiont of Camponotus Colobopsis obliquus 757: Methionine Metabolism
Organism: Blochmannia endosymbiont of Camponotus Colobopsis obliquus 757
8 reactions and 5 genes.
The model file names no subsystems; reactions are grouped by the subsystem or pathway that their identifiers have in BiGG, VMH, KEGG or MetaCyc, so a group may be only a fragment of its pathway.

reaction | equation | compartment | EC | gene rule | PMID
Adenosylhomocysteinase | S-Adenosyl-L-homocysteine + H2O <=> Adenosine + L-Homocysteine | cytosol | 3.3.1.1 | - | -
Methionine synthase | 5-Methyltetrahydrofolate + L-Homocysteine => H+ + L-Methionine + 5,6,7,8-Tetrahydrofolate | cytosol | 2.1.1.13 | WP_046305336.1 | -
Methionine adenosyltransferase | ATP + H2O + L-Methionine => S-Adenosyl-L-methionine + Phosphate + Diphosphate | cytosol | 2.5.1.6 | WP_046304806.1 | -
METS | 5-Methyltetrahydrofolate + L-Homocysteine => L-Methionine + 5,6,7,8-Tetrahydrofolate | cytosol | 2.1.1.13 | WP_046305336.1 | -
Homoserine O-succinyltransferase | L-Homoserine + Succinyl-CoA => Coenzyme A + O-Succinyl-L-homoserine | cytosol | 2.3.1.46 | WP_046305341.1 | -
O-succinylhomoserine lyase (L-cysteine) | L-Cysteine + O-Succinyl-L-homoserine => L-Cystathionine + H+ + Succinate | cytosol | 2.5.1.48 | WP_046305290.1 | -
Cystathionine g lyase | L-Cystathionine + H2O => 2-Oxobutanoate + L-Cysteine + Ammonium | cytosol | 4.4.1.1 | - | -
Cystathionine b-lyase | L-Cystathionine + H2O => L-Homocysteine + Ammonium + Pyruvate | cytosol | 4.4.1.8 | WP_046304529.1 | -